Organism: Chlamydomonas reinhardtii
Source: MapMan bin assignment (PLAZA 5.0)

Genes assigned to this bin (1):
- CHLRE_12g513200v5 (uncharacterized protein)

MapMan bin: Cellular respiration > glycolysis > cytosolic glycolysis > enolase
Identifier: 2.1.1.7
Parent bin: Cellular respiration > glycolysis > cytosolic glycolysis
